# BGIOSGA012149 targets

Organism: Oryza sativa Indica Group
Source: PlantRegMap
Method: promoter scan with the factor's binding motif, no further support

Genes with the motif in their promoter (491):
BGIOSGA032658, BGIOSGA009283, BGIOSGA029419, BGIOSGA022039, BGIOSGA033623, BGIOSGA028077, BGIOSGA025357, BGIOSGA032275, BGIOSGA018032, BGIOSGA006338, BGIOSGA019148, BGIOSGA025076, BGIOSGA027337, BGIOSGA007256, BGIOSGA017129, BGIOSGA020436, BGIOSGA020687, BGIOSGA003070, BGIOSGA026822, BGIOSGA027406, BGIOSGA022495, BGIOSGA031374, BGIOSGA033375, BGIOSGA027065, BGIOSGA013620,
BGIOSGA028198, BGIOSGA005092, BGIOSGA014012, BGIOSGA010546, BGIOSGA007575, BGIOSGA023574, BGIOSGA021022, BGIOSGA010421, BGIOSGA017647, BGIOSGA011110, BGIOSGA021593, BGIOSGA024821, BGIOSGA036045, BGIOSGA008644, BGIOSGA004114, BGIOSGA029285, BGIOSGA023075, BGIOSGA008247, BGIOSGA006702, BGIOSGA028027, BGIOSGA020242, BGIOSGA004593, BGIOSGA015108, BGIOSGA002848, BGIOSGA036217,
BGIOSGA001005, BGIOSGA005165, BGIOSGA021595, BGIOSGA021377, BGIOSGA019195, BGIOSGA028468, BGIOSGA015686, BGIOSGA034330, BGIOSGA033988, BGIOSGA014661, BGIOSGA010596, BGIOSGA031707, BGIOSGA025121, BGIOSGA006072, BGIOSGA005563, BGIOSGA000835, BGIOSGA017143, BGIOSGA027534, BGIOSGA021232, BGIOSGA017949, BGIOSGA010016, BGIOSGA008598, BGIOSGA017163, BGIOSGA029211, BGIOSGA020632,
BGIOSGA013450, BGIOSGA035499, BGIOSGA004934, BGIOSGA002691, BGIOSGA000245, BGIOSGA024980, BGIOSGA023289, BGIOSGA001270, BGIOSGA006607, BGIOSGA028330, BGIOSGA028603, BGIOSGA026788, BGIOSGA018469, BGIOSGA000787, BGIOSGA034019, BGIOSGA026850, BGIOSGA019780, BGIOSGA013625, BGIOSGA005548, BGIOSGA006935, BGIOSGA020946, BGIOSGA030266, BGIOSGA035996, BGIOSGA014074, BGIOSGA007105,
BGIOSGA016808, BGIOSGA037358, BGIOSGA032462, BGIOSGA012019, BGIOSGA007797, BGIOSGA028109, BGIOSGA030878, BGIOSGA024759, BGIOSGA034809, BGIOSGA035168, BGIOSGA029855, BGIOSGA009259, BGIOSGA026413, BGIOSGA019962, BGIOSGA021839, BGIOSGA037697, BGIOSGA000225, BGIOSGA001372, BGIOSGA011143, BGIOSGA016640, BGIOSGA024179, BGIOSGA005679, BGIOSGA002374, BGIOSGA021316, BGIOSGA007680,
BGIOSGA009994, BGIOSGA014866, BGIOSGA010846, BGIOSGA036765, BGIOSGA001032, BGIOSGA006462, BGIOSGA018009, BGIOSGA004452, BGIOSGA003954, BGIOSGA038920, BGIOSGA001068, BGIOSGA009901, BGIOSGA013633, BGIOSGA023481, BGIOSGA038817, BGIOSGA011021, BGIOSGA001449, BGIOSGA001637, BGIOSGA020912, BGIOSGA035792, BGIOSGA008963, BGIOSGA031828, BGIOSGA015392, BGIOSGA025909, BGIOSGA018177,
BGIOSGA034872, BGIOSGA011334, BGIOSGA019578, BGIOSGA029768, BGIOSGA005434, BGIOSGA020534, BGIOSGA015158, BGIOSGA017826, BGIOSGA028342, BGIOSGA018959, BGIOSGA030876, BGIOSGA019010, BGIOSGA020810, BGIOSGA009639, BGIOSGA033584, BGIOSGA008387, BGIOSGA024829, BGIOSGA026883, BGIOSGA001951, BGIOSGA018499, BGIOSGA017641, BGIOSGA007085, BGIOSGA011175, BGIOSGA028098, BGIOSGA018660,
BGIOSGA029669, BGIOSGA029297, BGIOSGA030548, BGIOSGA028408, BGIOSGA015405, BGIOSGA027646, BGIOSGA017422, BGIOSGA005498, BGIOSGA036020, BGIOSGA030220, BGIOSGA010810, BGIOSGA035001, BGIOSGA029488, BGIOSGA036757, BGIOSGA024017, BGIOSGA024155, BGIOSGA037736, BGIOSGA036815, BGIOSGA001246, BGIOSGA005101, BGIOSGA021723, BGIOSGA030421, BGIOSGA013618, BGIOSGA026686, BGIOSGA037452,
BGIOSGA034959, BGIOSGA013804, BGIOSGA025440, BGIOSGA005173, BGIOSGA006437, BGIOSGA002316, BGIOSGA030336, BGIOSGA037962, BGIOSGA008996, BGIOSGA020787, BGIOSGA030598, BGIOSGA027620, BGIOSGA031354, BGIOSGA025441, BGIOSGA028144, BGIOSGA031596, BGIOSGA024671, BGIOSGA010082, BGIOSGA026799, BGIOSGA025874, BGIOSGA013086, BGIOSGA038919, BGIOSGA034613, BGIOSGA021632, BGIOSGA024360,
BGIOSGA031387, BGIOSGA030597, BGIOSGA021698, BGIOSGA026774, BGIOSGA012510, BGIOSGA007611, BGIOSGA022015, BGIOSGA004715, BGIOSGA037323, BGIOSGA025810, BGIOSGA039790, BGIOSGA036204, BGIOSGA027721, BGIOSGA025145, BGIOSGA030492, BGIOSGA012049, BGIOSGA024385, BGIOSGA015903, BGIOSGA002845, BGIOSGA031376, BGIOSGA032009, BGIOSGA037833, BGIOSGA034504, BGIOSGA038202, BGIOSGA025071,
BGIOSGA036759, BGIOSGA002925, BGIOSGA027679, BGIOSGA003106, BGIOSGA029134, BGIOSGA014652, BGIOSGA020118, BGIOSGA024139, BGIOSGA013889, BGIOSGA038009, BGIOSGA026142, BGIOSGA005702, BGIOSGA013532, BGIOSGA034868, BGIOSGA037356, BGIOSGA009698, BGIOSGA021422, BGIOSGA005100, BGIOSGA022664, BGIOSGA020238, BGIOSGA026020, BGIOSGA032227, BGIOSGA014712, BGIOSGA013402, BGIOSGA029976,
BGIOSGA015546, BGIOSGA018760, BGIOSGA003636, BGIOSGA003825, BGIOSGA018858, BGIOSGA013252, BGIOSGA001247, BGIOSGA017807, BGIOSGA000823, BGIOSGA011754, BGIOSGA010137, BGIOSGA000785, BGIOSGA001770, BGIOSGA003083, BGIOSGA009177, BGIOSGA002736, BGIOSGA033583, BGIOSGA010969, BGIOSGA010989, BGIOSGA008740, BGIOSGA034803, BGIOSGA037562, BGIOSGA033526, BGIOSGA005131, BGIOSGA004216,
BGIOSGA005370, BGIOSGA032806, BGIOSGA003436, BGIOSGA001248, BGIOSGA003601, BGIOSGA031163, BGIOSGA002008, BGIOSGA010145, BGIOSGA029100, BGIOSGA038380, BGIOSGA027282, BGIOSGA016683, BGIOSGA039547, BGIOSGA035935, BGIOSGA013896, BGIOSGA033042, BGIOSGA029525, BGIOSGA017506, BGIOSGA028331, BGIOSGA038540, BGIOSGA040648, BGIOSGA019820, BGIOSGA040651, BGIOSGA018623, BGIOSGA012329,
BGIOSGA014654, BGIOSGA023065, BGIOSGA020011, BGIOSGA030775, BGIOSGA027727, BGIOSGA027605, BGIOSGA013697, BGIOSGA010214, BGIOSGA008916, BGIOSGA008965, BGIOSGA029545, BGIOSGA020692, BGIOSGA020836, BGIOSGA025820, BGIOSGA008012, BGIOSGA003110, BGIOSGA013582, BGIOSGA005285, BGIOSGA028093, BGIOSGA021946, BGIOSGA015653, BGIOSGA021059, BGIOSGA031230, BGIOSGA015840, BGIOSGA006618,
BGIOSGA006238, BGIOSGA036854, BGIOSGA036813, BGIOSGA033947, BGIOSGA022329, BGIOSGA015168, BGIOSGA011612, BGIOSGA035134, BGIOSGA033598, BGIOSGA039525, BGIOSGA020112, BGIOSGA006141, BGIOSGA010617, BGIOSGA007622, BGIOSGA035635, BGIOSGA017357, BGIOSGA037831, BGIOSGA014130, BGIOSGA024683, BGIOSGA013747, BGIOSGA003010, BGIOSGA008315, BGIOSGA001540, BGIOSGA010115, BGIOSGA014340,
BGIOSGA018641, BGIOSGA033225, BGIOSGA031946, BGIOSGA022345, BGIOSGA010117, BGIOSGA006952, BGIOSGA010956, BGIOSGA009914, BGIOSGA036473, BGIOSGA031102, BGIOSGA030816, BGIOSGA001666, BGIOSGA006840, BGIOSGA019574, BGIOSGA018827, BGIOSGA013291, BGIOSGA038024, BGIOSGA029098, BGIOSGA032833, BGIOSGA022591, BGIOSGA027920, BGIOSGA023755, BGIOSGA025342, BGIOSGA006421, BGIOSGA033390,
BGIOSGA016737, BGIOSGA002390, BGIOSGA015932, BGIOSGA007222, BGIOSGA033787, BGIOSGA007824, BGIOSGA024200, BGIOSGA026646, BGIOSGA002363, BGIOSGA008974, BGIOSGA032920, BGIOSGA002740, BGIOSGA028078, BGIOSGA020979, BGIOSGA005953, BGIOSGA033246, BGIOSGA007173, BGIOSGA037791, BGIOSGA015259, BGIOSGA016649, BGIOSGA026408, BGIOSGA024461, BGIOSGA014068, BGIOSGA029042, BGIOSGA015230,
BGIOSGA013907, BGIOSGA020398, BGIOSGA020179, BGIOSGA014547, BGIOSGA006781, BGIOSGA032212, BGIOSGA019586, BGIOSGA007098, BGIOSGA027227, BGIOSGA012509, BGIOSGA015190, BGIOSGA016165, BGIOSGA008512, BGIOSGA001477, BGIOSGA034691, BGIOSGA005968, BGIOSGA027916, BGIOSGA019225, BGIOSGA020913, BGIOSGA007695, BGIOSGA040559, BGIOSGA032240, BGIOSGA021104, BGIOSGA027300, BGIOSGA021921,
BGIOSGA027064, BGIOSGA007539, BGIOSGA033724, BGIOSGA007804, BGIOSGA027594, BGIOSGA002948, BGIOSGA034426, BGIOSGA036462, BGIOSGA028541, BGIOSGA014242, BGIOSGA034812, BGIOSGA009589, BGIOSGA034392, BGIOSGA021037, BGIOSGA019185, BGIOSGA027987, BGIOSGA037576, BGIOSGA004855, BGIOSGA016897, BGIOSGA006715, BGIOSGA010826, BGIOSGA012153, BGIOSGA004504, BGIOSGA008573, BGIOSGA020293,
BGIOSGA002328, BGIOSGA000664, BGIOSGA037207, BGIOSGA035130, BGIOSGA018026, BGIOSGA026151, BGIOSGA018534, BGIOSGA002006, BGIOSGA004004, BGIOSGA019340, BGIOSGA032309, BGIOSGA019518, BGIOSGA025303, BGIOSGA027047, BGIOSGA005545, BGIOSGA040389
